Pathway: Pantothenate and CoA biosynthesis - Thermofilum adornatum 1505
KEGG pathway tcb00770
Organism: Thermofilum adornatum 1505 (Prokaryotes > Archaea > Thermoproteota > Thermofilum)
The steps and any description are KEGG's general ones. This genome's genes are matched to them by orthology.
Class: Metabolism > Metabolism of cofactors and vitamins

Reactions
  (R)-Pantoate => (R)-4-Phosphopantoate. ATP + (R)-Pantoate <=> ADP + (R)-4-Phosphopantoate (R09378, EC 2.7.1.169). Catalysed by pantoate kinase: TCARB_0101.
  Pantetheine 4'-phosphate <=> Dephospho-CoA. ATP + Pantetheine 4'-phosphate <=> Diphosphate + Dephospho-CoA (R03035, EC 2.7.7.3). Catalysed by pantetheine-phosphate adenylyltransferase: TCARB_1680.
